MapMan bin: Amino acid metabolism > degradation > gamma-aminobutyrate (GABA) > gamma-hydroxybutyrate formation > bifunctional gamma-hydroxybutyrate dehydrogenase and glyoxylate reductase
Species: Davidia involucrata
Database: MapMan bin assignment (PLAZA 5.0)
Identifier: 4.2.2.3.1
Parent bin: Amino acid metabolism > degradation > gamma-aminobutyrate (GABA) > gamma-hydroxybutyrate formation

Genes assigned to this bin (2):
- Dinv28771
- Dinv37904
